Organism: Arabidopsis thaliana
Source: PlantRegMap
Method: promoter motif matches that lie in conserved elements or pass the FunTFBS conservation filter

Targets with a functional binding site (FunTFBS) (20):
AT5G18090, RALFL18, AT4G30830, AT3G19950, AT2G02498, BOP2, AT2G32210, AT1G24650, AP3, AT1G05950, DAD1, DOX1, AT5G60150, CLE7, ATG18C, MIF3, RR24, AT5G60142, CDC20.2, AT2G45120

Targets with a motif in a conserved element (116):
AGL20, AGL6, ARL1, AT1G14810, AT1G31670, AT1G64760, AT1G71910, AT1G72290, AT1G76590, AT1G78995, AT2G07739, AT2G07764, AT2G21480, AT2G32788, AT2G41342, AT3G01350, AT3G03320, AT3G03430, AT3G03456, AT3G05610, AT3G06440, AT3G10040, AT3G10990, AT3G11000, AT3G11740,
AT3G23270, AT3G24640, AT3G28840, AT3G43660, AT3G45810, AT3G52670, AT3G52800, AT3G53235, AT3G61290, AT4G05370, AT4G08630, AT5G03700, AT5G05720, AT5G06060, AT5G07675, AT5G10740, AT5G10745, AT5G10970, AT5G16660, AT5G17233, AT5G18320, AT5G35090, AT5G41380, AT5G46650, AT5G48385,
AT5G49960, AT5G50830, AT5G57400, AT5G58900, AT5G64780, AT5G64790, ATCG00990, ATCG01140, ATCHX1, ATMG00370, ATMG00380, AUG1, BKI1, BRXL4, CF9, CIL, CIPK26, CLE5, CLPC1, COBL6, CPK24, CPL3, DMP2, DPD1, EMB93,
ESP, ESR1, FUS3, GLU1, HSFA6A, ILR1, LSM2, MYB110, MYB27, MYB57, nad4L, NAP12, ndhC, ndhK, NF-YB7, PAB3, PAM68, petB, PHT4;2, PRA1.B6, psbH, psbN, PSK4, PUB23, RGF9,
SDP1-LIKE, SEP4, SHP2, SK13, SP1L2, SQS2, SRF4, TCP4, TCP5, TGA7, TUA4, UVR8, VDD, ycf1, YLS5, YUC2

Regulon: AGL13 targets
Transcription factor gene: AT3G61120
Family: MIKC_MADS
Product: AGAMOUS-like 13
